Vesicle trafficking > post-Golgi trafficking > clathrin coated vesicle (CCV) machinery > TPLATE cargo co-adaptor complex > component TPLATE
Lupinus albus, MapMan bin assignment (PLAZA 5.0)

Identifier: 22.3.1.7.1
Parent bin: Vesicle trafficking > post-Golgi trafficking > clathrin coated vesicle (CCV) machinery > TPLATE cargo co-adaptor complex

Genes assigned to this bin (1):
- Lalb_Chr14g0363091
